# Valine, leucine and isoleucine degradation - Lutibacter profundi
KEGG pathway lut00280
Organism: Lutibacter profundi (Prokaryotes > Bacteria > Bacteroidota > Lutibacter)
The steps and any description are KEGG's general ones. This genome's genes are matched to them by orthology.
Class: Metabolism > Amino acid metabolism

Propanoyl-CoA metabolism, propanoyl-CoA => succinyl-CoA (module M00741, partly present):
(1) Propanoyl-CoA => (S)-Methylmalonyl-CoA. ATP + Propanoyl-CoA + HCO3- <=> ADP + Orthophosphate + (S)-Methylmalonyl-CoA (R01859, EC 6.4.1.3). Catalysed by propionyl-CoA carboxylase beta subunit: Lupro_11755.
(2) (S)-Methylmalonyl-CoA <=> (R)-Methylmalonyl-CoA. (R)-Methylmalonyl-CoA <=> (S)-Methylmalonyl-CoA (R02765, EC 5.1.99.1). Catalysed by methylmalonyl-CoA/ethylmalonyl-CoA epimerase: Lupro_10020.
(3) (R)-Methylmalonyl-CoA <=> Succinyl-CoA (R00833, EC 5.4.99.2). Catalysed by methylmalonyl-CoA mutase: Lupro_05470, Lupro_05475.

Further reactions:
* L-Leucine <=> 4-Methyl-2-oxopentanoate. L-Leucine + 2-Oxoglutarate <=> 4-Methyl-2-oxopentanoate + L-Glutamate (R01090, EC 2.6.1.42). Catalysed by branched-chain amino acid aminotransferase: Lupro_00865, Lupro_05920.
* 4-Methyl-2-oxopentanoate + Thiamin diphosphate => 3-Methyl-1-hydroxybutyl-ThPP. 4-Methyl-2-oxopentanoate + Thiamin diphosphate <=> 3-Methyl-1-hydroxybutyl-ThPP + CO2 (R07601, EC 1.2.4.4). Catalysed by 2-oxoisovalerate dehydrogenase E1 component: Lupro_01965.
* 3-Methyl-1-hydroxybutyl-ThPP + Enzyme N6-(lipoyl)lysine <=> [Dihydrolipoyllysine-residue (2-methylpropanoyl)transferase] S-(3-methylbutanoyl)dihydrolipoyllysine + Thiamin diphosphate (R07602, EC 1.2.4.4). Catalysed by 2-oxoisovalerate dehydrogenase E1 component: Lupro_01965.
* Enzyme N6-(dihydrolipoyl)lysine => Enzyme N6-(lipoyl)lysine. Enzyme N6-(dihydrolipoyl)lysine + NAD+ <=> Enzyme N6-(lipoyl)lysine + NADH + H+ (R07618, EC 1.8.1.4). Catalysed by dihydrolipoyl dehydrogenase: Lupro_03770, Lupro_10670.
* 3-Methylcrotonyl-CoA => 3-Methylglutaconyl-CoA. ATP + 3-Methylcrotonyl-CoA + HCO3- <=> ADP + Orthophosphate + 3-Methylglutaconyl-CoA (R04138, EC 6.4.1.4). Catalysed by 3-methylcrotonyl-CoA carboxylase beta subunit: Lupro_12760.
* (S)-3-Hydroxy-3-methylglutaryl-CoA => Acetoacetate. (S)-3-Hydroxy-3-methylglutaryl-CoA <=> Acetyl-CoA + Acetoacetate (R01360, EC 4.1.3.4). Catalysed by hydroxymethylglutaryl-CoA lyase: Lupro_02400.
* 3-Methyl-2-oxobutanoic acid + Thiamin diphosphate => 2-Methyl-1-hydroxypropyl-ThPP. 3-Methyl-2-oxobutanoic acid + Thiamin diphosphate <=> 2-Methyl-1-hydroxypropyl-ThPP + CO2 (R07599, EC 1.2.4.4). Catalysed by 2-oxoisovalerate dehydrogenase E1 component: Lupro_01965.
* 2-Methyl-1-hydroxypropyl-ThPP + Enzyme N6-(lipoyl)lysine <=> [Dihydrolipoyllysine-residue (2-methylpropanoyl)transferase] S-(2-methylpropanoyl)dihydrolipoyllysine + Thiamin diphosphate (R07600, EC 1.2.4.4). Catalysed by 2-oxoisovalerate dehydrogenase E1 component: Lupro_01965.
* (S)-3-Methyl-2-oxopentanoic acid + Thiamin diphosphate => 2-Methyl-1-hydroxybutyl-ThPP. (S)-3-Methyl-2-oxopentanoic acid + Thiamin diphosphate <=> 2-Methyl-1-hydroxybutyl-ThPP + CO2 (R07603, EC 1.2.4.4). Catalysed by 2-oxoisovalerate dehydrogenase E1 component: Lupro_01965.
* Enzyme N6-(lipoyl)lysine + 2-Methyl-1-hydroxybutyl-ThPP => [Dihydrolipoyllysine-residue (2-methylpropanoyl)transferase] S-(2-methylbutanoyl)dihydrolipoyllysine + Thiamin diphosphate. 2-Methyl-1-hydroxybutyl-ThPP + Enzyme N6-(lipoyl)lysine <=> [Dihydrolipoyllysine-residue (2-methylpropanoyl)transferase] S-(2-methylbutanoyl)dihydrolipoyllysine + Thiamin diphosphate (R07604, EC 1.2.4.4). Catalysed by 2-oxoisovalerate dehydrogenase E1 component: Lupro_01965.
* 2-Methylacetoacetyl-CoA => Propanoyl-CoA + Acetyl-CoA. Propanoyl-CoA + Acetyl-CoA <=> CoA + 2-Methylacetoacetyl-CoA (R00927, EC 2.3.1.16). Catalysed by acetyl-CoA acyltransferase: Lupro_12855.
* Acetyl-CoA <=> Acetoacetyl-CoA. 2 Acetyl-CoA <=> CoA + Acetoacetyl-CoA (R00238, EC 2.3.1.16, 2.3.1.9). Catalysed by acetyl-CoA C-acetyltransferase: Lupro_00255; acetyl-CoA acyltransferase: Lupro_12855.
* (S)-Methylmalonate semialdehyde => Methylmalonate. (S)-Methylmalonate semialdehyde + NAD+ + H2O <=> Methylmalonate + NADH + H+ (R03869, EC 1.2.1.3). Catalysed by aldehyde dehydrogenase (NAD+): Lupro_07170, Lupro_11150.
* L-Valine <=> 3-Methyl-2-oxobutanoic acid. L-Valine + 2-Oxoglutarate <=> 3-Methyl-2-oxobutanoic acid + L-Glutamate (R01214, EC 2.6.1.42). Catalysed by branched-chain amino acid aminotransferase: Lupro_00865, Lupro_05920.
* L-Isoleucine <=> (S)-3-Methyl-2-oxopentanoic acid. L-Isoleucine + 2-Oxoglutarate <=> (S)-3-Methyl-2-oxopentanoic acid + L-Glutamate (R02199, EC 2.6.1.42). Catalysed by branched-chain amino acid aminotransferase: Lupro_00865, Lupro_05920.
